# Aminoacyl-tRNA biosynthesis - Ensifer aridi
KEGG pathway eaw00970
Organism: Ensifer aridi (Prokaryotes > Bacteria > Alphaproteobacteria > Ensifer)
Genes are placed on KEGG's reference pathway by orthology. The organism may not use every step.
Only part of this genome's gene assignments is listed here.
Class: Genetic Information Processing > Translation

Reactions:
- L-Tyrosine => L-Tyrosyl-tRNA(Tyr). ATP + L-Tyrosine + tRNA(Tyr) <=> AMP + Diphosphate + L-Tyrosyl-tRNA(Tyr) (R02918, EC 6.1.1.1). Catalysed by tyrosyl-tRNA synthetase: tyrS (ACEP9W_04850).
- L-Alanine => L-Alanyl-tRNA. ATP + L-Alanine + tRNA(Ala) <=> AMP + Diphosphate + L-Alanyl-tRNA (R03038, EC 6.1.1.7). Catalysed by alanyl-tRNA synthetase: alaS (ACEP9W_04590).
- L-Arginine => L-Arginyl-tRNA(Arg). ATP + L-Arginine + tRNA(Arg) <=> AMP + Diphosphate + L-Arginyl-tRNA(Arg) (R03646, EC 6.1.1.19). Catalysed by arginyl-tRNA synthetase: argS (ACEP9W_06235).
- L-Asparaginyl-tRNA(Asn) => L-Aspartyl-tRNA(Asn). L-Asparaginyl-tRNA(Asn) + L-Glutamate + Orthophosphate + ADP <=> L-Aspartyl-tRNA(Asn) + L-Glutamine + ATP + H2O (R04212, EC 6.3.5.6). Catalysed by aspartyl-tRNA(Asn)/glutamyl-tRNA(Gln) amidotransferase subunit B: gatB (ACEP9W_07345); aspartyl-tRNA(Asn)/glutamyl-tRNA(Gln) amidotransferase subunit C: gatC (ACEP9W_07365).
- L-Cysteine => L-Cysteinyl-tRNA(Cys). ATP + L-Cysteine + tRNA(Cys) <=> AMP + Diphosphate + L-Cysteinyl-tRNA(Cys) (R03650, EC 6.1.1.16). Catalysed by cysteinyl-tRNA synthetase: cysS (ACEP9W_08395).
- Glutaminyl-tRNA => L-Glutamyl-tRNA(Gln). Glutaminyl-tRNA + L-Glutamate + Orthophosphate + ADP <=> L-Glutamyl-tRNA(Gln) + L-Glutamine + ATP + H2O (R03905, EC 6.3.5.7). Catalysed by aspartyl-tRNA(Asn)/glutamyl-tRNA(Gln) amidotransferase subunit B: gatB; aspartyl-tRNA(Asn)/glutamyl-tRNA(Gln) amidotransferase subunit C: gatC.
- Glycine => Glycyl-tRNA(Gly). ATP + Glycine + tRNA(Gly) <=> AMP + Diphosphate + Glycyl-tRNA(Gly) (R03654, EC 6.1.1.14). Catalysed by glycyl-tRNA synthetase beta chain: glyS (ACEP9W_09805).
- L-Histidine => L-Histidyl-tRNA(His). ATP + L-Histidine + tRNA(His) <=> AMP + Diphosphate + L-Histidyl-tRNA(His) (R03655, EC 6.1.1.21). Catalysed by histidyl-tRNA synthetase: hisS (ACEP9W_10120).
- L-Isoleucine => L-Isoleucyl-tRNA(Ile). ATP + L-Isoleucine + tRNA(Ile) <=> AMP + Diphosphate + L-Isoleucyl-tRNA(Ile) (R03656, EC 6.1.1.5). Catalysed by isoleucyl-tRNA synthetase: ileS (ACEP9W_10070).
- L-Leucine => L-Leucyl-tRNA. ATP + L-Leucine + tRNA(Leu) <=> AMP + Diphosphate + L-Leucyl-tRNA (R03657, EC 6.1.1.4). Catalysed by leucyl-tRNA synthetase: leuS (ACEP9W_14205).
- L-Lysine => L-Lysyl-tRNA. ATP + L-Lysine + tRNA(Lys) <=> AMP + Diphosphate + L-Lysyl-tRNA (R03658, EC 6.1.1.6). Catalysed by lysyl-tRNA synthetase, class II: lysS (ACEP9W_16325).
- L-Methionine => L-Methionyl-tRNA. ATP + L-Methionine + tRNA(Met) <=> AMP + Diphosphate + L-Methionyl-tRNA (R03659, EC 6.1.1.10). Catalysed by methionyl-tRNA synthetase: metG (ACEP9W_05435).
- L-Methionyl-tRNA + 10-Formyltetrahydrofolate <=> Tetrahydrofolate + N-Formylmethionyl-tRNA (R03940, EC 2.1.2.9). Catalysed by methionyl-tRNA formyltransferase: ACEP9W_31775.
- L-Phenylalanine => L-Phenylalanyl-tRNA(Phe). ATP + L-Phenylalanine + tRNA(Phe) <=> AMP + Diphosphate + L-Phenylalanyl-tRNA(Phe) (R03660, EC 6.1.1.20). Catalysed by phenylalanyl-tRNA synthetase alpha chain: pheS (ACEP9W_12640); phenylalanyl-tRNA synthetase beta chain: pheT (ACEP9W_12635).
- L-Proline => L-Prolyl-tRNA(Pro). ATP + L-Proline + tRNA(Pro) <=> AMP + Diphosphate + L-Prolyl-tRNA(Pro) (R03661, EC 6.1.1.15). Catalysed by prolyl-tRNA synthetase: proS (ACEP9W_07510).
- L-Serine => L-Seryl-tRNA(Ser). ATP + L-Serine + tRNA(Ser) <=> AMP + Diphosphate + L-Seryl-tRNA(Ser) (R03662, EC 6.1.1.11). Catalysed by seryl-tRNA synthetase: serS (ACEP9W_06190).
- L-Threonine => L-Threonyl-tRNA(Thr). ATP + L-Threonine + tRNA(Thr) <=> AMP + Diphosphate + L-Threonyl-tRNA(Thr) (R03663, EC 6.1.1.3). Catalysed by threonyl-tRNA synthetase: thrS (ACEP9W_06725).
- L-Tryptophan => L-Tryptophanyl-tRNA(Trp). ATP + L-Tryptophan + tRNA(Trp) <=> AMP + Diphosphate + L-Tryptophanyl-tRNA(Trp) (R03664, EC 6.1.1.2). Catalysed by tryptophanyl-tRNA synthetase: trpS (ACEP9W_12005).
- L-Aspartate => L-Aspartyl-tRNA(Asp). tRNA(Asp) + L-Aspartate + ATP <=> L-Aspartyl-tRNA(Asp) + Diphosphate + AMP (R05577, EC 6.1.1.12). Catalysed by aspartyl-tRNA synthetase: aspS (ACEP9W_07990).
- L-Glutamate => L-Glutamyl-tRNA(Glu). tRNA(Glu) + L-Glutamate + ATP <=> L-Glutamyl-tRNA(Glu) + Diphosphate + AMP (R05578, EC 6.1.1.17). Catalysed by glutamyl-tRNA synthetase: gltX (ACEP9W_16330).
- L-Serine => L-Seryl-tRNA(Sec). ATP + L-Serine + tRNA(Sec) <=> AMP + Diphosphate + L-Seryl-tRNA(Sec) (R08218, EC 6.1.1.11). Catalysed by seryl-tRNA synthetase: serS.
- L-Seryl-tRNA(Sec) => L-Selenocysteinyl-tRNA(Sec). L-Seryl-tRNA(Sec) + Selenophosphoric acid <=> L-Selenocysteinyl-tRNA(Sec) + Orthophosphate (R08219, EC 2.9.1.1). Catalysed by L-seryl-tRNA(Ser) seleniumtransferase: selA (ACEP9W_25945).

Other genes on the map:
- ACEP9W_00010: tRNA-Ile [K14227]
